Organism: Pelagibacterium halotolerans B2. Proteins placed by automatic annotation (unreviewed entries).

Member: 4-hydroxybenzoate polyprenyltransferase (EC 2.5.1.39). Genes: ubiA (KKY_485, G4RB17)
  all-trans-octaprenyl diphosphate + 4-hydroxybenzoate = 4-hydroxy-3-(all-trans-octaprenyl)benzoate + diphosphate [RHEA:27782]
Member: 2-methoxy-6-polyprenyl-1,4-benzoquinol methylase (EC 2.1.1.201); demethylmenaquinone methyltransferase (EC 2.1.1.163). Genes: ubiE (KKY_3423, G4R8K5)
  a 2-methoxy-6-(all-trans-polyprenyl)benzene-1,4-diol + S-adenosyl-L-methionine = a 5-methoxy-2-methyl-3-(all-trans-polyprenyl)benzene-1,4-diol + S-adenosyl-L-homocysteine + H(+) [RHEA:28286]
  a 2-demethylmenaquinol + S-adenosyl-L-methionine = a menaquinol + S-adenosyl-L-homocysteine + H(+) [RHEA:42640]
Member: 3-demethylubiquinol 3-O-methyltransferase (EC 2.1.1.64); 2-polyprenyl-6-hydroxyphenol methylase (EC 2.1.1.222). Genes: ubiG (KKY_2899, G4REE9)
  a 3-demethylubiquinol + S-adenosyl-L-methionine = a ubiquinol + S-adenosyl-L-homocysteine + H(+) [RHEA:44380]
  a 3-(all-trans-polyprenyl)benzene-1,2-diol + S-adenosyl-L-methionine = a 2-methoxy-6-(all-trans-polyprenyl)phenol + S-adenosyl-L-homocysteine + H(+) [RHEA:31411]
Other members. Genes: KKY_3312 (G4R7N9), KKY_3424 (G4R8K6), KKY_1407 (G4R914)

Pathway: ubiquinone biosynthesis (cofactor biosynthesis) in Pelagibacterium halotolerans B2.
